Purine salvage in Alteromonas macleodii ATCC 27126

Genome GCF_000172635.2 (Gammaproteobacteria); 2 of 5 orthologous groups present.

- Apt, Adenine/guanine phosphoribosyltransferases (COG0503; EC 2.4.2.7): MASE_RS12180 (WP_014950051.1, 178 aa)
- Hpt1, Hypoxanthine phosphoribosyltransferase (COG2236; EC  2.4.2.8;EC 2.4.2.22): MASE_RS07515 (WP_014949139.1, 187 aa)
Not found in this genome: DeoD (COG0813), XapA (COG0005), HptA (COG0634)
